Gut microbiome atlas model msp_1388, a genome-scale metabolic model of unclassified Coprococcus (metagenomic species pangenome msp_1388): subsystems with one or two reactions
The model file names no subsystems; reactions are grouped by the subsystem or pathway that their identifiers have in BiGG, VMH, KEGG or MetaCyc, so a group may be only a fragment of its pathway.

(aminomethyl)phosphonate degradation
1. Pyrophosphate phosphohydrolase, EC 3.6.1.1
   H2O + PPi → 2 Phosphate + 2 H+  (cytosol)

Taurine and hypotaurine metabolism
1. Acetyl-CoA:orthophosphate acetyltransferase, EC 2.3.1.8
   Phosphate + Acetyl-CoA + H+ ⇌ CoA + Acetylphosphate  (cytosol)
2. rxn01758
   H2O + NAD + 3-Sulfinoalanine → NADH + H+ + L-Cysteate  (cytosol)

superoxide radicals degradation
1. Superoxide:superoxide oxidoreductase, EC 1.15.1.1
   2 O2- → O2 + H2O2  (cytosol)

glucose and glucose-1-phosphate degradation
1. D-Glucose-1-phosphate phosphohydrolase, EC 3.1.3.10
   H2O + Glucose-1-phosphate → Phosphate + D-Glucose + H+  (cytosol)

D-Alanine metabolism
1. L-Alanine racemase, EC 5.1.1.1
   L-Alanine ⇌ D-Alanine  (cytosol)
2. D-AlanineD-Alanine ligase (ADP-forming), EC 6.3.2.4
   ATP + 2 D-Alanine → ADP + Phosphate + H+ + Ala-Ala  (cytosol)

Synthesis and degradation of ketone bodies
1. (S)-3-Hydroxy-3-methylglutaryl-CoA acetoacetate-lyase, EC 4.1.3.4
   HMG-CoA ⇌ Acetyl-CoA + Acetoacetate  (cytosol)
2. Succinyl-CoA:3-oxo-acid CoA-transferase, EC 2.8.3.5
   Succinyl-CoA + Acetoacetate ⇌ Succinate + Acetoacetyl-CoA  (cytosol)

superpathway of chorismate metabolism
1. GTP 7,8-8,9-dihydrolase, EC 3.5.4.16
   H2O + GTP → Formate + H+ + 7,8-Dihydroneopterin 3'-triphosphate  (cytosol)

S-methyl-5-thio-alpha-D-ribose 1-phosphate degradation II
1. O-Acetyl-L-homoserine acetate-lyase (adding methanethiol), EC 2.5.1.49, 4.2.99.10
   MTTL + O-Acetyl-L-homoserine → Acetate + L-Methionine + H+  (cytosol)

Ubiquinone and other terpenoid-quinone biosynthesis
1. L-Tyrosine:2-oxoglutarate aminotransferase, EC 2.6.1.1, 2.6.1.1, 2.6.1.9, 2.6.1.5, 2.6.1.57, 2.6.1.9
   2-Oxoglutarate + L-Tyrosine ⇌ L-Glutamate + p-hydroxyphenylpyruvate  (cytosol)
2. 2-succinyl-5-enolpyruvyl-6-hydroxy-3-cyclohexene-1-carboxylate, EC 2.2.1.9
   2-Oxoglutarate + H+ + Isochorismate → CO2 + 2-Succinyl-5-enolpyruvyl-6-hydroxy-3-cyclohexene-1-carboxylate  (cytosol)

sorbitol biosynthesis II
1. D-Glucose:D-fructose oxidoreductase, EC 1.1.99.28
   D-Glucose + D-Fructose → Gluconolactone + Sorbitol  (cytosol)

beta-Alanine metabolism
1. beta-Aminopropion aldehyde:NAD+ oxidoreductase, EC 1.2.1.3
   H2O + NAD + 3-Aminopropanal → NADH + 2 H+ + beta-Alanine  (cytosol)

glycerol degradation V
1. Phosphoenolpyruvate:glycerone phosphotransferase, EC 2.7.1.121
   Phosphoenolpyruvate + Glycerone → Pyruvate + Glycerone-phosphate  (cytosol)

Fatty acid elongation
1. Acetyl-CoA:acetyl-CoA C-acetyltransferase, EC 2.3.1.9, 2.3.1.16
   CoA + 3-Oxohexanoyl-CoA → Acetyl-CoA + Butyryl-CoA  (cytosol)
2. Palmitoyl-CoA hydrolase, EC 3.1.2.2, 3.1.2.22
   H2O + Palmitoyl-CoA → CoA + H+ + Palmitate  (cytosol)

Inositol phosphate metabolism
1. myo-Inositol 1-phosphate phosphahydrolase, EC 3.1.3.25
   H2O + Inositol 1-phosphate → Phosphate + H+ + L-Inositol  (cytosol)
2. myo-Inositol 4-phosphate phosphahydrolase, EC 3.1.3.25
   H2O + Inositol 4-phosphate → Phosphate + H+ + L-Inositol  (cytosol)

Nitrogen metabolism
1. ATP:carbamate phosphotransferase, EC 2.7.2.2
   ADP + Carbamoylphosphate → ATP + H+ + Carbamate  (cytosol)
2. reduced ferredoxin:dinitrogen oxidoreductase (ATP-hydrolysing), EC 1.18.6.1
   16 H2O + 16 ATP + N2 + 8 Reducedferredoxin ⇌ 16 ADP + 16 Phosphate + 2 NH3 + 6 H+ + 8 Oxidizedferredoxin + H2  (cytosol)

succinoglycan biosynthesis
1. UDP galactose:undecaprenyl-phosphate galactose phosphotransferase, EC 2.7.8.6
   UDP-galactose + Undecaprenylphosphate ⇌ UMP + alpha-D-Galactosyl-diphosphoundecaprenol  (cytosol)

sedoheptulose bisphosphate bypass
1. ATP:Sedoheptulose 7-phosphate 1-phosphotransferase, EC 2.7.1.11
   ATP + Sedoheptulose7-phosphate → ADP + Sedoheptulose 1,7-bisphosphate  (cytosol)

L-lysine biosynthesis I
1. L-Aspartate-4-semialdehyde hydro-lyase (adding pyruvate and, EC 4.2.1.52
   Pyruvate + L-Aspartate4-semialdehyde → 2 H2O + H+ + Dihydrodipicolinate  (cytosol)

Cyanoamino acid metabolism
1. amygdalin beta-glucosidase, EC 3.2.1.117
   H2O + (R)-Amygdalin → D-Glucose + (R)-Prunasin  (cytosol)
2. (R)-Prunasin beta-D-glucohydrolase, EC 3.2.1.118
   H2O + (R)-Prunasin → D-Glucose + Mandelonitrile  (cytosol)

glycocholate metabolism (bacteria)
1. 3alpha,7alpha,12alpha-Trihydroxy-5beta-cholanate:NAD+, EC 1.1.1.159
   NADH + H+ + 3alpha,12alpha-Dihydroxy-7-oxo-5beta-cholanate → NAD + Cholate  (cytosol)

Ascorbate and aldarate metabolism
1. D-Glucuronolactone:NAD+ oxidoreductase, EC 1.2.1.3
   2 H2O + NAD + Glucurone → NADH + 3 H+ + D-Glucarate  (cytosol)
2. rxn07489, EC 3.1.3.-
   H2O + L-Galactose 1-phosphate → Phosphate + H+ + L-Galactose  (cytosol)

Aminobenzoate degradation
1. 4-Nitrophenyl phosphate phosphohydrolase, EC 3.1.3.1, 3.1.3.2, 3.1.3.41
   H2O + 4-Nitrophenyl phosphate → Phosphate + H+ + PNP  (cytosol)

methylglyoxal degradation VI
1. (R)-Propane-1,2-diol:NAD+ oxidoreductase, EC 1.1.1.77
   NADH + H+ + D-Lactaldehyde → NAD + (R)-1,2-Propanediol  (cytosol)

Lipopolysaccharide biosynthesis
1. 2-Dehydro-3-deoxy-D-octonate-8-phosphate, EC 2.5.1.55, 4.1.2.16
   H2O + Phosphoenolpyruvate + D-Arabinose5-phosphate → Phosphate + H+ + 3-Deoxy-D-manno-octulosonate8-phosphate  (cytosol)
2. UDP-2,3-bis(3-hydroxytetradecanoyl)-beta-D-glucosamine:2,3-bis-(3-, EC 2.4.1.182
   UDP-2,3-bis(3-hydroxytetradecanoyl)glucosamine + Lipid X ⇌ UDP + Lipid A disaccharide  (cytosol)

Lysine degradation
1. 4-Trimethylammoniobutanal:NAD+ 1-oxidoreductase, EC 1.2.1.3, 1.2.1.47
   H2O + NAD + 4-Trimethylammoniobutanal → NADH + 2 H+ + gamma-butyrobetaine  (cytosol)

Sphingolipid metabolism
1. beta-D-Galactosyl-1,4-beta-D-glucosylceramide galactohydrolase, EC 3.2.1.23
   H2O + LacCer → beta D-Galactose + Glucocerebroside  (cytosol)
2. beta-D-Galactosyl-1,4-beta-D-glucosylceramide galactohydrolase, EC 3.2.1.23
   H2O + LacCer → Galactose + Glucocerebroside  (cytosol)

superpathway of seleno-compound metabolism
1. O3-Acetyl-L-serine acetate-lyase (adding hydrogen sulfide), EC 2.5.1.47
   O-Acetyl-L-serine + Selenide ⇌ Acetate + H+ + Selenocysteine  (cytosol)

Valine, leucine and isoleucine degradation
1. (S)-Methylmalonate semialdehyde:NAD+ oxidoreductase, EC 1.2.1.3
   H2O + NAD + 3-Oxo-2-methylpropanoate → NADH + 2 H+ + Methylmalonate  (cytosol)

D-Arginine and D-ornithine metabolism
1. D-threo-2,4-diaminopentanoate:NADP+ oxidoreductase(phosphorylating), EC 1.2.1.12, 1.4.1.12
   H2O + NADP + 2,4-Diaminopentanoate ⇌ NADPH + NH3 + H+ + 2-Amino-4-oxopentanoate  (cytosol)

lactose degradation II
1. 3-Ketolactose galactohydrolase, EC 3.2.1.23
   H2O + 3-Ketolactose → beta-D-Glucose + 3-Keto-beta-D-galactose  (cytosol)

Phenylpropanoid biosynthesis
1. beta-D-Glucosyl-2-coumarinate glucohydrolase, EC 3.2.1.21
   H2O + beta-D-Glucosyl-2-coumarinate → D-Glucose + 2-Coumarinate  (cytosol)

Chlorocyclohexane and chlorobenzene degradation
1. Chloroacetic acid halidohydrolase, EC 3.8.1.2, 3.8.1.3
   H2O + Chloroacetic acid ⇌ H+ + Cl- + Glycolate  (cytosol)

acetyl-CoA fermentation to butanoate II
1. (S)-3-Hydroxybutanoyl-CoA:NADP+ oxidoreductase, EC 1.1.1.157
   NADPH + H+ + Acetoacetyl-CoA → NADP + 3-Hydroxybutanoyl-CoA  (cytosol)

Butirosin and neomycin biosynthesis
1. FMNH2:NAD+ oxidoreductase, EC 1.5.1.29
   NADH + FMN + H+ → NAD + FMNH2  (cytosol)
2. FMNH2:NADP+ oxidoreductase, EC 1.5.1.29
   NADPH + FMN + H+ → NADP + FMNH2  (cytosol)

Limonene and pinene degradation
1. Aldehyde:NAD+ oxidoreductase, EC 1.2.1.3
   H2O + NAD + Perillaldehyde → NADH + 2 H+ + Perillic acid  (cytosol)

Biosynthesis of ansamycins
1. sedoheptulose-7-phosphate:D-glyceraldehyde-3-phosphate, EC 2.2.1.1
   ribose-5-phosphate + Aminofructose 6-phosphate → Sedoheptulose7-phosphate + Iminoerythrose 4-phosphate  (cytosol)

Naphthalene degradation
1. alcohol:NAD+ oxidoreductase, EC 1.1.1.1
   NADH + H+ + 1-Naphthaldehyde → NAD + 1-Naphthalenemethanol  (cytosol)
2. alcohol:NAD+ oxidoreductase, EC 1.1.1.1
   NADH + H+ + 2-Naphthaldehyde → NAD + (2-Naphthyl)methanol  (cytosol)

Metabolism of xenobiotics by cytochrome P450
1. 1,2-Dihydronaphthalene-1,2-diol dehydrogenase, EC 1.3.1.20
   NADP + 1,2-Dihydronaphthalene-1,2-diol → NADPH + H+ + 1,2-Naphthalenediol  (cytosol)

long-chain fatty acid activation
1. fatty-acid--CoA ligase (tetradecanoate), EC 6.2.1.3
   ATP + CoA + H+ + Myristic acid → PPi + AMP + Myristoyl-CoA  (cytosol)

Glycosphingolipid biosynthesis - ganglio series
1. N-Acetyl-D-galactosaminyl-(N-acetylneuraminyl)-D-galactosyl-D-, EC 3.2.1.52
   H2O + GM2 → N-Acetyl-D-chondrosamine + GM3  (cytosol)

Penicillin and cephalosporin biosynthesis
1. Penicillin hydrolase, EC 3.5.2.6
   H2O + Penam → H+ + Penicilloic acid  (cytosol)

UREA CYCLE
1. rxn07456, EC 6.3.5.5
   2 ATP + NH3 + H2CO3 → 2 ADP + Phosphate + H+ + Carbamoylphosphate  (cytosol)

superpathway of fatty acid biosynthesis II (plant)
1. enoyl-[acyl-carrier-protein] reductase (NADH) (n-C16:0), EC 1.3.1.9
   NADH + H+ + (2E)-Hexadecenoyl-[acp] → NAD + Palmitoyl-ACP  (cytosol)

Drug metabolism - other enzymes
1. 5-fluorouridine:phosphate alpha-D-ribosyltransferase, EC 2.4.2.3
   Ribose 1-phosphate + 5-FU ⇌ Phosphate + H+ + 5-Fluorouridine  (cytosol)

Phosphonate and phosphinate metabolism
1. acetyl-CoA:demethylphosphinothricin N-acetyltransferase, EC 2.3.1.-, 2.3.1.183
   Acetyl-CoA + Demethylphosphinothricin ⇌ CoA + N-Adpt  (cytosol)

ketogluconate metabolism
1. 2-dehydro-L-idonate:NADP+ 5-oxidoreductase, EC 1.1.1.274
   NADP + L-Sorbosonate ⇌ NADPH + H+ + 2,5-diketo-D-gluconate  (cytosol)

Polyketide sugar unit biosynthesis
1. dTDP-4-oxo-2,6-dideoxy-D-glucose:NADP+ 3-oxidoreductase, EC 1.1.1.-
   NADPH + H+ + dTDP-3,4-dioxo-2,6-dideoxy-D-glucose ⇌ NADP + dTDP-4-oxo-2,6-dideoxy-D-glucose  (cytosol)

ATP biosynthesis
1. ATP synthase (four protons for one ATP) (periplasm), EC 3.6.3.14, 7.1.2.2
   ADP [cytosol] + Phosphate [cytosol] + 4 H+ [extracellularC] → H2O [cytosol] + ATP [cytosol] + 3 H+ [cytosol]

L-leucine degradation I
1. 4-Methyl-2-oxopentanoate:NAD+ oxidoreductase, EC 1.2.1.25
   ADP + Phosphate + Isovaleryl-CoA → ATP + CoA + Isovaleric acid  (cytosol)